4-aminobutanoate degradation in Trichoderma longibrachiatum ATCC 18648

Class: Amino-acid degradation. Proteins placed by automatic annotation (unreviewed entries).

Member: succinate-semialdehyde dehydrogenase (NAD(+)) (EC 1.2.1.24); succinate-semialdehyde dehydrogenase [NAD(P)(+)] (EC 1.2.1.16); succinate-semialdehyde dehydrogenase (NADP(+)) (EC 1.2.1.79). Genes: M440DRAFT_1375616 (A0A2T4C8P2)
  succinate semialdehyde + NAD(+) + H2O = succinate + NADH + 2 H(+) [RHEA:13217]
  succinate semialdehyde + NADP(+) + H2O = succinate + NADPH + 2 H(+) [RHEA:13213]
